1-deoxy-D-xylulose 5-phosphate biosynthesis in Roseovarius litorisediminis

Class: Metabolic intermediate biosynthesis. Proteins placed by automatic annotation (unreviewed entries).

Sub-pathway: 1-deoxy-D-xylulose 5-phosphate from D-glyceraldehyde 3-phosphate and pyruvate
Step 1 of 1: 1-deoxy-D-xylulose-5-phosphate synthase (EC 2.2.1.7). Genes: dxs (PEL8287_00394, A0A1Y5R9W3)
  D-glyceraldehyde 3-phosphate + pyruvate + H(+) = 1-deoxy-D-xylulose 5-phosphate + CO2 [RHEA:12605]
